EMBL GEMs Turicella otitidis ATCC 51513: Glyoxylate Metabolism
Organism: Turicella otitidis ATCC 51513
3 reactions and 1 gene.
The model file names no subsystems; reactions are grouped by the subsystem or pathway that their identifiers have in BiGG, VMH, KEGG or MetaCyc, so a group may be only a fragment of its pathway.

reaction | equation | compartment | EC | gene rule | PMID
Glyoxalate carboligase | 2 Glyoxylate + H+ => 2-Hydroxy-3-oxopropanoate + CO2 | cytosol | 4.1.1.47 | - | -
Glycerate kinase | ATP + (R)-Glycerate => 3-Phospho-D-glycerate + ADP + H+ | cytosol | 2.7.1.31 | WP_004601796.1 | -
OXACOAL | ATP + CoA + Oxalate => AMP + Oxalyl-CoA + Diphosphate | cytosol | 6.2.1.8 | - | -